Lipid metabolism > fatty acid biosynthesis > acetyl-CoA carboxylation > monomeric acetyl-CoA carboxylase
Cardamine hirsuta, MapMan bin assignment (PLAZA 5.0)

Identifier: 5.1.3.1
Parent bin: Lipid metabolism > fatty acid biosynthesis > acetyl-CoA carboxylation

Genes assigned to this bin (2):
- CARHR034860
- CARHR034880
